Dimethylallyl diphosphate biosynthesis in Segatella copri DSM 18205

Class: Isoprenoid biosynthesis. Proteins placed by automatic annotation (unreviewed entries).

Sub-pathway: dimethylallyl diphosphate from (2E)-4-hydroxy-3-methylbutenyl diphosphate
Step 1 of 1: 4-hydroxy-3-methylbut-2-enyl diphosphate reductase (EC 1.17.7.4). Genes: ispH (PREVCOP_05087, D1PD01)
  dimethylallyl diphosphate + 2 oxidized [2Fe-2S]-[ferredoxin] + H2O = (2E)-4-hydroxy-3-methylbut-2-enyl diphosphate + 2 reduced [2Fe-2S]-[ferredoxin] + 2 H(+) [RHEA:24825]
  isopentenyl diphosphate + 2 oxidized [2Fe-2S]-[ferredoxin] + H2O = (2E)-4-hydroxy-3-methylbut-2-enyl diphosphate + 2 reduced [2Fe-2S]-[ferredoxin] + 2 H(+) [RHEA:24488]
